N-Oxide Electron Transfer (SMP0645434)

Organism: Helicobacter cinaedi CCUG 18818 = ATCC BAA-847
Category: Metabolite Pathway / Metabolic
Propagated by homology from SMP0001903

Summary
The pathway can start in various spots. First step in this case starts with NADH interacting with a menaquinone oxidoreductase resulting in the release of a NADH and a hydrogen Ion, at the same time in the inner membrane a menaquinone interacts with 2 electrons and 2 hydrogen ions thus releasing a menaquinol. This allows for 4 hydrogen ions to be transferred from the cytosol to the periplasmic space. The menaquinol then interacts with a trimethylamine N-oxide reductase resulting in the release of 2 hydrogen ion and 2 electrons. At the same time trimethylamine N-oxide and 3 hydrogen ions interact with the enzyme trimethylamine N-oxide reductase resulting in the release of a trimethylamine and a water molecule, this reaction happening in the periplasmic space. The second set of reactions starts with a hydrogen interacting with a menaquinone oxidoreductase resulting in the release of two electrons being released into the inner membrane which then react with with 2 hydrogen ion and a menaquinone to produce a menaquinol. This menaquinol then reacts with a trimethylamine N-oxide reductase following the same steps as mentioned before. The third set of reactions starts with with formate interacting with a formate dehydrogenase-O resulting in a release of carbon dioxide and a hydrogen ion, this releases 2 electrons that interact with a menaquinone and two hydrogen ions. This releases a menaquinol which then reacts with a trimethylamine N-oxide reductase following the same steps as mentioned before

Proteins
NADH-quinone oxidoreductase subunit H; NADH-quinone oxidoreductase subunit J; NADH-quinone oxidoreductase subunit K; NADH dehydrogenase; NADH-quinone oxidoreductase subunit N; NADH-quinone oxidoreductase subunit B; Oxidoreductase; NADH-quinone oxidoreductase subunit I; Cytochrome b

Genes in the diagram
HCBAA847_0624

Compounds and other labels in the diagram
Carbon dioxide; Electron; Formic acid; Hydrogen Ion; Menaquinol 8; menaquinone-8; NAD; NADH; NAD  H+; Trimethylamine; Trimethylamine N-oxide; Water